L-alanine degradation via transaminase pathway in Rhizoctonia solani AG-1 IA

Class: Amino-acid degradation. Proteins placed by automatic annotation (unreviewed entries).

Other members. Genes: AG1IA_03081 (L8X2P4)
